vitamin E biosynthesis (tocotrienols)

Organism: Salvia miltiorrhiza Bunge
Source: RedsageCyc enzyme list, placed on PMN pathways by enzyme name (computationally predicted pathway/genome database)

Reaction steps:
1. geranylgeranyl diphosphate + homogentisate + H+ => diphosphate + 2-methyl-6-geranylgeranyl-1,4-benzoquinol + CO2 (EC 2.5.1.116; RXN-14929)
   no enzyme is linked to this step in the database
2. 2-methyl-6-geranylgeranyl-1,4-benzoquinol => δ-tocotrienol (EC 5.5.1.24; RXN-14921)
   enzyme: delta-tocotrienol cyclase, encoded by SMIL_00000847
3. S-adenosyl-L-methionine + δ-tocotrienol => S-adenosyl-L-homocysteine + β-tocotrienol + H+ (EC 2.1.1.95; RXN-14919)
   enzyme: delta-tocotrienol methyltransferase, encoded by SMIL_00013288, SMIL_00004277
4. S-adenosyl-L-methionine + 2-methyl-6-geranylgeranyl-1,4-benzoquinol => S-adenosyl-L-homocysteine + 2,3-dimethyl-6-geranylgeranyl-1,4-benzoquinol + H+ (EC 2.1.1.295; RXN-14917)
   enzyme: 2-methyl-6-geranylgeranyl-1,4-benzoquinol methyltransferase, encoded by SMIL_00020381
   follows step 1
5. 2,3-dimethyl-6-geranylgeranyl-1,4-benzoquinol => γ-tocotrienol (EC 5.5.1.24; RXN-14922)
   enzyme: gamma-tocotrienol cyclase, encoded by SMIL_00000847
6. S-adenosyl-L-methionine + γ-tocotrienol => S-adenosyl-L-homocysteine + α-tocotrienol + H+ (EC 2.1.1.95; RXN-14918)
   enzyme: gamma-tocotrienol methyltransferase, encoded by SMIL_00013288, SMIL_00004277

Genes (4): SMIL_00000847, SMIL_00013288, SMIL_00004277, SMIL_00020381

Identifier: PWY-7436
Synonyms: tocotrienol biosynthesis
Pathway class: Quinol and Quinone Biosynthesis; Vitamin Biosynthesis
Linked pathways: geranylgeranyl diphosphate -> geranylgeranyl diphosphate biosynthesis; homogentisate -> L-phenylalanine biosynthesis III (cytosolic, plants) -> 4-hydroxyphenylpyruvate biosynthesis
Evidence in the reference record: experimental
References: PMID 8827691, 23733887, 12897790, 8464850, 21223386, 22763462, 18810749, 17110122, 526275

Summary (from the reference record of this pathway):
The term vitamin E (tocochromenols) is a collective term for the eight forms of tocotrienols and tocopherols, each existing as α, β, γ, and δ species. Structurally tocotrienols and tocopherols differ only in the degree of unsaturation of their side-chain. The tocotrienol chain comprises three trans-double bonds, whereas the tocopherol chain is fully saturated. In addition, the α, β, γ, and δ species of both compound groups vary in the methylation pattern of the chromanol ring [PMID 12897790]. The tocotrienols are mostly found in monocots and a few dicots [PMID 17110122] whereas tocopherols are wider spread in the plant kingdom and dominate in the dicots [PMID 8827691]. Tocotrienols are known as potent antioxidant and because of that have been appreciated for their nutritive value in human food and animal fodder [PMID 8464850]. Moreover, health-promoting assets of tocotrienols such as anticancer properties [PMID 22095072] made this compound group commercially interesting as nutraceuticals. The biosynthetic pathway of tocotrienols (this pathway) only differs in one step from the biosynthesis of tocopherols (see vitamin E biosynthesis (tocopherols)). The first committed step of the pathway catalyzed by the homogentisate geranylgeranyl transferase (HGGT) is characterized by the high acceptance of geranylgeranyl diphosphate over the similar phytyl diphosphate which leads the way into tocopherol biosynthesis [PMID 12897790, 21223386]. All other enzymes after this step, i.e. tocopherol cyclases [PMID 18810749, 23733887] and tocopherol methyltransferases [PMID 22763462] can work with either one of the precursors and produce either tocotrienols, tocopherols or a mixture of both. This could also be demonstrated by introducing barley HGGT to species which do not produce tocotrienols, e.g. Arabidopsis, corn and tobacco. As a result of the transformation the transgenic plants produced predominantly tocotrienols and enhanced the overall production of vitamin E in those species [PMID 12897790, 21223386, 18810749, 526275].
